Organism: Legionella quinlivanii. Proteins placed by automatic annotation (unreviewed entries).

Sub-pathway: L-tryptophan from chorismate
Step 1 of 5: anthranilate synthase (EC 4.1.3.27). Genes: trpE (Lqui_0590, A0A0W0Y523)
  chorismate + L-glutamine = anthranilate + pyruvate + L-glutamate + H(+) [RHEA:21732]
Step 2 of 5: anthranilate phosphoribosyltransferase (EC 2.4.2.18). Genes: trpD (Lqui_2767, A0A0W0XLR8)
  N-(5-phospho-beta-D-ribosyl)anthranilate + diphosphate = 5-phospho-alpha-D-ribose 1-diphosphate + anthranilate [RHEA:11768]
Step 3 of 5: phosphoribosylanthranilate isomerase (EC 5.3.1.24). Genes: trpF (Lqui_2031, A0A0W0XUG1)
  N-(5-phospho-beta-D-ribosyl)anthranilate = 1-(2-carboxyphenylamino)-1-deoxy-D-ribulose 5-phosphate [RHEA:21540]
Step 4 of 5: indole-3-glycerol-phosphate synthase (EC 4.1.1.48). Genes: trpC (Lqui_2766, A0A0W0XL56)
  1-(2-carboxyphenylamino)-1-deoxy-D-ribulose 5-phosphate + H(+) = (1S,2R)-1-C-(indol-3-yl)glycerol 3-phosphate + CO2 + H2O [RHEA:23476]
Step 5 of 5: tryptophan synthase (EC 4.2.1.20). Genes: trpB (Lqui_2032, A0A0W0XTP8), trpA (Lqui_2033, A0A0W0XUX0)
  (1S,2R)-1-C-(indol-3-yl)glycerol 3-phosphate + L-serine = D-glyceraldehyde 3-phosphate + L-tryptophan + H2O [RHEA:10532]

Pathway: L-tryptophan biosynthesis (amino-acid biosynthesis) in Legionella quinlivanii.
